EMBL GEMs Lampropedia cohaerens CT6: Lipopolysaccharide Biosynthesis / Recycling
Organism: Lampropedia cohaerens CT6
20 reactions and 17 genes.
The model file names no subsystems; reactions are grouped by the subsystem or pathway that their identifiers have in BiGG, VMH, KEGG or MetaCyc, so a group may be only a fragment of its pathway.

reaction | equation | compartment | EC | gene rule | PMID
KDOPS: 3-deoxy -D-manno-octulosonic -acid 8-phosphate synthase | D-Arabinose 5-phosphate + H2O + Phosphoenolpyruvate → 3-Deoxy-D-manno-octulosonate 8-phosphate + Phosphate | cytosol | 2.5.1.55 | WP_046741687.1 or WP_046741958.1 | -
KDOPP: 3-deoxy-manno-octulosonate-8-phosphatase | H2O + 3-Deoxy-D-manno-octulosonate 8-phosphate → 3-Deoxy-D-manno-2-octulosonate + Phosphate | cytosol | 3.1.3.45 | WP_046742765.1 | -
KDOCT2: 3-deoxy-manno-octulosonate cytidylyltransferase | CTP + 3-Deoxy-D-manno-2-octulosonate → CMP-3-deoxy-D-manno-octulosonate + Diphosphate | cytosol | 2.7.7.38 | WP_046742368.1 | -
MOAT: 3-deoxy-D-manno-octulosonic acid transferase | CMP-3-deoxy-D-manno-octulosonate + 2,3,2'3'-Tetrakis(beta-hydroxymyristoyl)-D-glucosaminyl-1,6-beta-D-glucosamine 1,4'-bisphosphate → CMP + H+ + KDO-lipid IV(A) | cytosol | 2.4.99.12 | WP_046741441.1 | -
MOAT2: 3-deoxy-D-manno-octulosonic acid transferase | CMP-3-deoxy-D-manno-octulosonate + KDO-lipid IV(A) → CMP + H+ + KDO(2)-lipid IV(A) | cytosol | 2.4.99.13 | WP_046741441.1 | -
EDTXS1: Endotoxin Synthesis (lauroyl transferase) | Dodecanoyl-ACP (n-C12:0ACP) + KDO(2)-lipid IV(A) → Acyl carrier protein + KDO(2)-lipid IV(A) with laurate | cytosol | 2.3.1.241 | WP_046740451.1 or WP_046740452.1 | -
UAGAAT: UDP-N-acetylglucosamine acyltransferase | (R)-3-Hydroxytetradecanoyl-[acyl-carrier protein] + UDP-N-acetyl-D-glucosamine ⇌ Acyl carrier protein + UDP-3-O-(3-hydroxytetradecanoyl)-N-acetylglucosamine | cytosol | 2.3.1.129 | WP_046742894.1 or (WP_046742009.1 and WP_046742894.1) | -
UHGADA: UDP-3-O-acetylglucosamine deacetylase | H2O + UDP-3-O-(3-hydroxytetradecanoyl)-N-acetylglucosamine → Acetate + UDP-3-O-(3-hydroxytetradecanoyl)-D-glucosamine | cytosol | 3.5.1.108 | WP_046742058.1 | -
U23GAAT: UDP-3-O-(3-hydroxymyristoyl)glucosamine acyltransferase | (R)-3-Hydroxytetradecanoyl-[acyl-carrier protein] + UDP-3-O-(3-hydroxytetradecanoyl)-D-glucosamine → Acyl carrier protein + H+ + UDP-2,3-bis(3-hydroxytetradecanoyl)glucosamine | cytosol | 2.3.1.191 | WP_046742892.1 | -
LPADSS: Lipid A disaccaride synthase | 2,3-Bis(3-hydroxytetradecanoyl)-beta-D-glucosaminyl 1-phosphate + UDP-2,3-bis(3-hydroxytetradecanoyl)glucosamine → H+ + Lipid A Disaccharide + UDP | cytosol | 2.4.1.182 | WP_046742837.1 | -
TDSK: Tetraacyldisaccharide 4'kinase | ATP + Lipid A Disaccharide → ADP + H+ + 2,3,2'3'-Tetrakis(beta-hydroxymyristoyl)-D-glucosaminyl-1,6-beta-D-glucosamine 1,4'-bisphosphate | cytosol | 2.7.1.130 | WP_046742136.1 | -
USHD: UDP-sugar hydrolase | H2O + UDP-2,3-bis(3-hydroxytetradecanoyl)glucosamine → 2 H+ + 2,3-Bis(3-hydroxytetradecanoyl)-beta-D-glucosaminyl 1-phosphate + UMP | cytosol | 3.6.1.54 | WP_084824961.1 | -
EDTXS2: Endotoxin Synthesis (myristoyl transferase) | KDO(2)-lipid IV(A) with laurate + Myristoyl-ACP (n-C14:0ACP) → Acyl carrier protein + KDO(2)-lipid (A) | cytosol | 2.3.1.243 | - | -
LIPAabcpp: Lipid A transport via ABC system (periplasm) | ATP [cytosol] + H2O [cytosol] + KDO(2)-lipid (A) [cytosol] → ADP [cytosol] + H+ [cytosol] + Phosphate [cytosol] + KDO(2)-lipid (A) [periplasm] | several | - | WP_046740852.1 or WP_046741711.1 | -
PETNT161pp: Phosphoethanolamine transferase (c-C16:1) | KDO(2)-lipid (A) + Phosphatidylethanolamine (dihexadec-9enoyl, n-C16:1) → 1,2-Diacyl-sn-glycerol (dihexadec-9-enoyl, n-C16:1) + Phosphoethanolamine KDO(2)-lipid (A) | periplasm | - | WP_052754917.1 | -
ENLIPAtex: Phosphoethanolamine lipid A transport via vector (periplasm to extracellular) | Phosphoethanolamine KDO(2)-lipid (A) [periplasm] → Phosphoethanolamine KDO(2)-lipid (A) [extracellular space] | several | - | - | -
EDTXS3: Endotoxin Synthesis (palmitoleoyl ACP) | Cis-hexadec-9-enoyl-[acyl-carrier protein] (n-C16:1) + KDO(2)-lipid IV(A) → Acyl carrier protein + KDO(2)-lipid IV(A) with palmitoleoyl | cytosol | - | WP_046740451.1 | -
EDTXS4: Endotoxin Synthesis (myristoyl transferase) | KDO(2)-lipid IV(A) with palmitoleoyl + Myristoyl-ACP (n-C14:0ACP) → Acyl carrier protein + Cold adapted KDO(2)-lipid (A) | cytosol | - | - | -
LIPACabcpp: Lipid (cold) A transport via ABC system (periplasm) | ATP [cytosol] + H2O [cytosol] + Cold adapted KDO(2)-lipid (A) [cytosol] → ADP [cytosol] + H+ [cytosol] + Phosphate [cytosol] + Cold adapted KDO(2)-lipid (A) [periplasm] | several | - | WP_046741711.1 | -
CLIPAtex: Cold lipid A transport via vector (periplasm to extracellular) | Cold adapted KDO(2)-lipid (A) [periplasm] → Cold adapted KDO(2)-lipid (A) [extracellular space] | several | - | - | -

Genes: WP_046740451.1, WP_046740452.1, WP_046742368.1, WP_046742765.1, WP_046741687.1, WP_046741958.1, WP_046740852.1, WP_046741711.1, WP_046742837.1, WP_046741441.1, WP_052754917.1, WP_046742136.1, WP_046742892.1, WP_046742894.1, WP_046742009.1, WP_046742058.1, WP_084824961.1